Clusters of the STRING functional association network
Organism: Oryzias latipes
Each line gives the genes, then the name.

gpsm1, LOC101165481, gabbr1, H2MMW3_ORYLA, LOC101165214, gpr156, LOC101174659, LOC101159432, LOC111948488, gabbr2 -> GPCR family 3, GABA-B receptor, and GPCR, family 3, metabotropic glutamate receptor 4
gpsm1, gabbr1, H2MMW3_ORYLA, gpr156, gabbr2 -> GPCR family 3, GABA-B receptor
tex11, psmc3ip, ogfod1, spo11, LOC105355271, rnf212b, mnd1, scp3, Syce3, ccnb1ip1, shoc1, LOC101163096, LOC101161871, LOC101174359, LOC101155880, LOC101157349 -> Synaptonemal complex, and Mnd1 HTH domain
LOC101173805, LOC101161005, LOC101163175, grm1, grm5 -> Metabotropic glutamate receptor, Homer-binding domain, and Homer family
tex11, LOC105355271, rnf212b, ccnb1ip1, shoc1 -> Chiasma assembly, and Zip3/RNF212-like
LOC101174204, thra, LOC101164479, LOC101167294, thrb -> Thyroid hormone binding, and Small conductance calcium-activated potassium channel activity
LOC101171092, numa1, LOC101166419, H2MS96_ORYLA, LOC101169248, gpsm2, Pcp2, hexd, fam102b, LOC101169597 -> Mixed, incl. Lateral cell cortex, and EEIG1/2-like
numa1, LOC101169248, gpsm2, hexd, LOC101169597 -> Lateral cell cortex, and Glycosyl hydrolase family 20, catalytic domain
JMJD8, LOC101157686, anks1b, ccdc6, ccser1, NELL1 -> Mixed, incl. Ankyrin repeat and SAM domain-containing protein 1, SAM repeat 2, and Serine-rich coiled-coil domain-containing protein
LOC101166047, LOC101161995, LOC101160647, LOC101155978, LOC101167118, MTSS2, tspan11, PCLO, LOC101156568, grid2 -> Mixed, incl. Piccolo Zn-finger, and Recognition of apoptotic cell
LOC101161995, LOC101160647, LOC101155978, tspan11, LOC101156568 -> Piccolo Zn-finger, and Recognition of apoptotic cell
LOC101169446, scg3, TBX22, grm8, LOC101172108, LOC101173063, chga, LOC101155741, pam, LOC101168559, pcsk2, LOC101175351, cpe, scg5, CDK2AP1, LOC101165761 -> Mixed, incl. Granin (chromogranin or secretogranin), and GPCR, family 3, metabotropic glutamate receptor 4
LOC101169446, grm8, LOC101155741, LOC101175351, LOC101165761 -> GPCR, family 3, metabotropic glutamate receptor 4, and Schwannomin-interacting protein 1
scg3, LOC101172108, chga, pcsk2, cpe, scg5 -> Mixed, incl. Granin (chromogranin or secretogranin), and Insulin metabolic process
ENSORLP00000031140, ENSORLP00000034950, ENSORLP00000037135, ENSORLP00000038170, ENSORLP00000038559, ENSORLP00000039572, ENSORLP00000039607, ENSORLP00000043755, LOC100049335, ENSORLP00000045835 -> Domain of unknown function (DUF4371), and EPM2A-interacting protein 1/ZBED8-like
ENSORLP00000038170, ENSORLP00000038559, ENSORLP00000039607, LOC100049335, ENSORLP00000045835 -> EPM2A-interacting protein 1/ZBED8-like, and P2Y receptors
coro2b, LOC101164585, ache, angptl3, LOC101163735, LOC101156783, LOC101175556, klf11, LOC101169892, INF2, LOC101162631, H2MU74_ORYLA, zfyve21, lrrk2, LOC101174568, ralgps2, bag5, ubp1, LOC101158718, LYPD6, LOC101171981, LYPD1 -> Mixed, incl. Muscarinic acetylcholine receptor family, and Amphisome
LOC101164585, ache, LOC101163735, klf11, LOC101169892, H2MU74_ORYLA, LOC101174568, ubp1, LOC101158718, LYPD6, LOC101171981, LYPD1 -> Mixed, incl. Muscarinic acetylcholine receptor family, and Response to methanol
LOC101164585, LOC101163735, LOC101169892, LYPD6, LYPD1 -> Muscarinic acetylcholine receptor family, and Acetylcholine receptor inhibitor activity
ogfod1, scp3, Syce3, LOC101163096, LOC101161871, LOC101174359, LOC101157349 -> Mixed, incl. XLR/SYCP3/FAM9 domain, and Central element
coro2b, angptl3, LOC101156783, LOC101175556, LOC101162631, ralgps2 -> Mixed, incl. Insulin-like growth factor-binding protein 1, and MARCKS family
c14h5orf24, fam241a, ENSORLP00000037565, LOC105354916, nkrf -> DUF5568 family, and R3H domain
LOC101173296, tmbim1, LOC105358398, aamp, LOC101168518 -> Mixed, incl. YqaJ viral recombinase, and Bax inhibitor 1-related
FKBP14, LOC101170609, LOC101168609, LOC101161142, LOC101165553, LOC101169780, sult4a1, gpr1, slc5a3, ora5, LOC101166474, LOC101158998, sult6b1, gpatch3, Znf408, LOC100125514, LOC101159490, samd11, LOC101171690 -> Mixed, incl. Sulfation, and Vomeronasal receptor, type 1
FKBP14, LOC101170609, LOC101161142, slc5a3, ora5, LOC101158998, gpatch3, Znf408, LOC101159490, samd11, LOC101171690 -> Mixed, incl. Vomeronasal receptor, type 1, and Inositol transporters
LOC101161142, slc5a3, ora5, LOC101158998, LOC101159490 -> Vomeronasal receptor, type 1, and Inositol transporters
FKBP14, gpatch3, Znf408, samd11, LOC101171690 -> Mixed, incl. Wing disc morphogenesis, and Glucocorticoid modulatory element-binding protein 1/2
LOC101168609, sult4a1, gpr1, sult6b1, LOC100125514 -> Sulfation
ripor3, LOC101168655, H2LPD9_ORYLA, H2LQ56_ORYLA, H2LUI1_ORYLA, LOC101167245, H2M209_ORYLA, H2M2W6_ORYLA, H2M2Z9_ORYLA, OR13A1, c1h4orf33, H2MR74_ORYLA, H2MR86_ORYLA, H2MR88_ORYLA, H2MR90_ORYLA, LOC101165936, LOC111948679, LOC101170656, ENSORLP00000027152, ENSORLP00000028226, prune2, LOC101173413, LOC105357705, LOC101166745, ENSORLP00000030144, ENSORLP00000030468, ENSORLP00000030768, ENSORLP00000030788, LOC101167170, LOC111947088, ENSORLP00000035098, LOC105354806, ENSORLP00000035412, ENSORLP00000035714, ENSORLP00000036210, ENSORLP00000037261, ENSORLP00000039249, LOC101173173, LOC101172932, LOC101164806, ENSORLP00000044656, s100pbp, ENSORLP00000045909, LOC110017744 -> Mixed, incl. Prostanoid ligand receptors, and Olfaction
ripor3, LOC101168655, H2M209_ORYLA, H2M2Z9_ORYLA, OR13A1, c1h4orf33, H2MR74_ORYLA, H2MR86_ORYLA, H2MR88_ORYLA, H2MR90_ORYLA, LOC101170656, ENSORLP00000027152, ENSORLP00000028226, prune2, LOC101173413, LOC105357705, LOC101166745, ENSORLP00000030144, ENSORLP00000030768, ENSORLP00000030788, LOC101167170, LOC111947088, ENSORLP00000035098, LOC105354806, ENSORLP00000035714, ENSORLP00000037261, ENSORLP00000039249, LOC101173173, LOC101172932, LOC101164806, s100pbp, ENSORLP00000045909, LOC110017744 -> Mixed, incl. Prostanoid ligand receptors, and Borealin, N-terminal
ripor3, LOC101168655, H2M209_ORYLA, H2M2Z9_ORYLA, OR13A1, H2MR74_ORYLA, H2MR86_ORYLA, H2MR88_ORYLA, H2MR90_ORYLA, ENSORLP00000027152, ENSORLP00000028226, prune2, LOC101173413, LOC105357705, ENSORLP00000030144, ENSORLP00000030768, ENSORLP00000030788, LOC101167170, LOC111947088, ENSORLP00000035098, ENSORLP00000035714, ENSORLP00000037261, ENSORLP00000039249, LOC101173173, ENSORLP00000045909, LOC110017744 -> Mixed, incl. Prostanoid ligand receptors, and Borealin, N-terminal
ripor3, LOC101168655, H2M209_ORYLA, H2MR74_ORYLA, H2MR88_ORYLA, H2MR90_ORYLA, LOC101173413, LOC105357705, ENSORLP00000030768, LOC111947088, ENSORLP00000035714, ENSORLP00000039249, LOC101173173 -> Mixed, incl. Prostanoid ligand receptors, and Borealin, N-terminal
H2MR88_ORYLA, H2MR90_ORYLA, LOC101173413, LOC105357705, ENSORLP00000039249, LOC101173173 -> Mixed, incl. Prostanoid ligand receptors, and Leucine Rich repeat
OR13A1, prune2, ENSORLP00000030144, ENSORLP00000030788, LOC101167170 -> Divergent CRAL/TRIO domain, and Prostanoid ligand receptors
c1h4orf33, LOC101170656, LOC101166745, LOC105354806, LOC101172932, LOC101164806, s100pbp -> Mixed, incl. Quinoprotein amine dehydrogenase, beta chain-like, and Calcium-dependent protein binding
H2LPD9_ORYLA, H2LQ56_ORYLA, LOC111948679, ENSORLP00000030468, ENSORLP00000036210 -> ISG15 antiviral mechanism, and Olfaction
fbxo3, LOC105358390, LOC101166497, H2LAP5_ORYLA, acot11, acot7, pyroxd2, rttn, LOC101159853, c17h5orf22, slc8b1, LOC101175409, tmem62, acot8, H2M904_ORYLA, armt1, fbxo47, LOC101158883, LOC105357122, ralgapa2, rmnd1, grk4, c11h1orf109, LOC101162080, st8sia5, dnmbp, ENSORLP00000030966, LOC110014434, fbxo48, LOC101173286, ralgapb, LOC101172604, ENSORLP00000035210, scaper, poc5, LOC111948934, LOC101166298, LOC110014136, LOC105358172, LOC111948987, trim44, ect2l, LOC101160462, LOC101159410 -> Mixed, incl. acyl-CoA hydrolase activity, and Calcium homeostasis modulator
LOC105358390, LOC101166497, H2LAP5_ORYLA, acot11, acot7, pyroxd2, rttn, slc8b1, acot8, H2M904_ORYLA, armt1, LOC105357122, ralgapa2, rmnd1, grk4, dnmbp, LOC110014434, ralgapb, LOC101172604, scaper, poc5, LOC101166298, trim44 -> Mixed, incl. acyl-CoA hydrolase activity, and Ral GTPase-activating protein subunit alpha/beta, N-terminal domain
LOC105358390, LOC101166497, H2LAP5_ORYLA, acot11, acot7, rttn, acot8, H2M904_ORYLA, LOC105357122, ralgapa2, grk4, LOC110014434, ralgapb, LOC101172604, LOC101166298 -> Acyl-CoA thioester hydrolase/BAAT, N-terminal, and Thioesterase domain
LOC105358390, LOC101166497, acot7, LOC110014434, LOC101172604 -> Acyl-CoA thioesterase, long chain, and Thioesterase domain
